Protein modification > glycosylation > N-linked glycosylation > dolichol-phosphate-linked oligosaccharide precursor assembly > alpha-1,6 mannosyltransferase (ALG12)
Ceratophyllum demersum, MapMan bin assignment (PLAZA 5.0)

Identifier: 18.1.1.4.6
Parent bin: Protein modification > glycosylation > N-linked glycosylation > dolichol-phosphate-linked oligosaccharide precursor assembly

Genes assigned to this bin (1):
- CDE02G2871
